# Cationic antimicrobial peptide (CAMP) resistance - Kangiella sediminilitoris
KEGG pathway ksd01503
Organism: Kangiella sediminilitoris (Prokaryotes > Bacteria > other Gammaproteobacteria > Kangiella)
Genes are placed on KEGG's reference pathway by orthology. The organism may not use every step.
Class: Human Diseases > Drug resistance: antimicrobial

Cationic antimicrobial peptides (CAMPs) play an important role in host defense against microbial infection and are key components of the innate immune response. These are found among all classes of life ranging from prokaryotes to humans. In addition to the natural peptides, thousands of synthetic variants have been produced. CAMPs weaken the integrity of the bacterial inner and outer membranes and subsequently kill bacterial cells. On the other hand, bacteria have developed a number of mechanisms against CAMPs. These resistance mechanisms include decreased affinity to CAMPs by substitution of anionic cell surface constituents with cationic molecules; biosynthesis and crosslinking of cell envelope components; external trapping mechanisms that bind or neutralize the CAMPs by direct secretion of proteins, or the release of CAMPs binding molecules from the host cell surface; membrane efflux pumps; and production of peptidases.

Interactions and regulation (reference wiring, genes placed by orthology)
- C18G peptide activates KS2013_1184 [phoQ].
- KS2013_1184 [phoQ] activates KS2013_1185 [phoP].
- KS2013_2062 [cpxA] activates KS2013_2061 [cpxR].
- KS2013_2061 [cpxR] induces expression of KS2013_1914 [amiABC], KS2013_1691 [degP] and KS2013_133 [dsbA]/KS2013_2312 [dsbA]/KS2013_2313 [dsbA].
- KS2013_339 [acrA] binds KS2013_338 [acrB].
- The complex of KS2013_339 [acrA] + KS2013_338 [acrB] binds KS2013_550 [tolC].
- KS2013_1642 [lpxA] activates KDO2-lipid A.
- KS2013_577 [dltC] binds D-Alanine.

Genes
- KS2013_1184: Histidine kinase [K07637; EC 2.7.13.3]
- KS2013_1185: transcriptional regulator [K07660]
- KS2013_2062: Histidine kinase [K07640; EC 2.7.13.3]
- KS2013_2061: transcriptional regulator [K07662]
- KS2013_1914: N-acetylmuramoyl-L-alanine amidase [K01448; EC 3.5.1.28]
- KS2013_1691: Protease Do [K04771; EC 3.4.21.107]
- KS2013_133: hypothetical protein [K03673; EC 1.8.4.15]
- KS2013_2312: Thiol:disulfide interchange protein [K03673; EC 1.8.4.15]
- KS2013_2313: Thiol:disulfide interchange protein [K03673; EC 1.8.4.15]
- KS2013_339: Efflux transporter, RND family, MFP subunit [K03585]
- KS2013_338: Transporter, hydrophobe/amphiphile efflux-1 (HAE1) family [K18138]
- KS2013_550: Type I secretion outer membrane protein, TolC family [K12340]
- KS2013_1642: UDP-N-acetylglucosamine acyltransferase [K00677; EC 2.3.1.129]
- KS2013_577: hypothetical protein [K14188; EC 6.1.1.13]
